AGORA2 Dorea longicatena ERR1022309: Tyrosine metabolism
Organism: Dorea longicatena ERR1022309
3 reactions and 4 genes.

- NAD+ + Prephenate => 3-(4-hydroxyphenyl)pyruvate + CO2 + NADH in the cytosol. prephenate dehydrogenase (EC 1.3.1.12), encoded by ERR1022309.contigs.RAST.CDS.1897.
- 2-Oxoglutarate + L-tyrosine <=> 3-(4-hydroxyphenyl)pyruvate + L-glutamate in the cytosol. Tyrosine Transaminase (EC 2.6.1.1, 2.6.1.5, 2.6.1.57, 2.6.1.9), encoded by (ERR1022309.contigs.RAST.CDS.2094 or ERR1022309.contigs.RAST.CDS.1005) or ERR1022309.contigs.RAST.CDS.1005 or (ERR1022309.contigs.RAST.CDS.1006 and unknown gene).
- NADP+ + Prephenate => 3-(4-hydroxyphenyl)pyruvate + CO2 + NADPH in the cytosol. PrephenateNADP+ oxidoreductase(decarboxylating) (EC 1.3.1.13), encoded by ERR1022309.contigs.RAST.CDS.1897.